One subsystem of AGORA2 Paenibacillus antibioticophila GD11, a genome-scale metabolic model of Paenibacillus antibioticophila GD11, version 2.01: 5 reactions and 13 genes.
Reactions are grouped by the subsystem they have in other AGORA2 strains.

reaction | equation | compartment | EC | gene rule | PMID
glutamate racemase | D-Glutamate <-> L-glutamate | cytoplasm | 5.1.1.3 | TX85_RS03705 or TX85_RS18295 | -
Glutamine Synthetase | ATP + L-glutamate + Ammonium -> ADP + L-glutamine + H+ + phosphate | cytoplasm | 6.3.1.2 | TX85_RS09080 or TX85_RS03000 | -
glutaminase | L-glutamine + H2O -> L-glutamate + Ammonium | cytoplasm | 1.4.1.13, 1.4.7.1, 3.5.1.2, 3.5.1.38, 4.3.3.6, 6.3.4.2, 6.3.5.2, 6.3.5.4, 6.3.5.5 | TX85_RS21115 | -
glutamate dehydrogenase (NADP) | L-glutamate + H2O + NADP+ <-> 2-Oxoglutarate + H+ + NADPH + Ammonium | cytoplasm | 1.4.1.4 | TX85_RS18400 | -
L-Glutamate:NADP+ oxidoreductase (transaminating) | 2 L-glutamate + NADP+ <-> 2-Oxoglutarate + L-glutamine + H+ + NADPH | cytoplasm | 1.4.1.13 | (TX85_RS08855 or TX85_RS15780) and (TX85_RS25130 or TX85_RS21855 or TX85_RS01350 or TX85_RS10735 or TX85_RS09250) | -

Subsystem: Glutamate metabolism